NAD salvage pathway I (PNC VI cycle) in Roseitalea porphyridii
Subsystem of Roseitalea-porphyridii (paromita98/RECONSTRUCTION-OF-GENOME-SCALE-METABOLIC-MODEL), a genome-scale metabolic model of Roseitalea porphyridii. It holds 6 reactions and 2 genes.

1. NAD+ phosphohydrolase, EC 3.6.1.9, 3.6.1.19
   H2O + NAD -> 2 H+ + AMP + Nicotinamide ribonucleotide  (cytosol)
   Genes: NZ_CP036532_1_2759122_2758496

2. ATP:nicotinamide-nucleotide adenylyltransferase, EC 2.7.7.18
   ATP + Nicotinamide ribonucleotide <-> PPi + NAD  (cytosol)

3. deamido-NAD+:ammonia ligase (AMP-forming), EC 6.3.5.1
   NH3 + ATP + Deamido-NAD -> PPi + 2 H+ + NAD + AMP  (cytosol)
   Genes: NZ_CP036532_1_2198776_2197145

4. Deamido-NAD+:L-glutamine amido-ligase (AMP-forming), EC 6.3.5.1
   H2O + ATP + L-Glutamine + Deamido-NAD -> PPi + 2 H+ + NAD + L-Glutamate + AMP  (cytosol)
   Genes: NZ_CP036532_1_2198776_2197145

5. Deamino-NAD+ nucleotidohydrolase, EC 3.6.1.9, 3.6.1.19
   H2O + Deamido-NAD -> 2 H+ + AMP + Nicotinate ribonucleotide  (cytosol)
   Genes: NZ_CP036532_1_2759122_2758496

6. ATP:nicotinamide-nucleotide adenylyltransferase, EC 2.7.7.18
   ATP + Nicotinate ribonucleotide <-> PPi + Deamido-NAD  (cytosol)